Peptidoglycan biosynthesis in Microbispora triticiradicis

Class: Cell wall biogenesis. Proteins placed by automatic annotation (unreviewed entries).

Member: D-alanine--D-alanine ligase (EC 6.3.2.4). Genes: ddl (FED44_30820, A0A5R8YJ25), ddl (FED44_04390, A0A5R8ZMW3)
  2 D-alanine + ATP = D-alanyl-D-alanine + ADP + phosphate + H(+) [RHEA:11224]
Member: UDP-N-acetylmuramate dehydrogenase (EC 1.3.1.98). Genes: murB (FED44_00390, A0A5R8ZJT0)
  UDP-N-acetyl-alpha-D-muramate + NADP(+) = UDP-N-acetyl-3-O-(1-carboxyvinyl)-alpha-D-glucosamine + NADPH + H(+) [RHEA:12248]
Member: glutamate racemase (EC 5.1.1.3). Genes: murI (FED44_24375, A0A5R8YQ41)
  L-glutamate = D-glutamate [RHEA:12813]
Member: UDP-N-acetylmuramoyl-L-alanine--D-glutamate ligase (EC 6.3.2.9). Genes: murD (FED44_25460, A0A5R8YPN2)
  UDP-N-acetyl-alpha-D-muramoyl-L-alanine + D-glutamate + ATP = UDP-N-acetyl-alpha-D-muramoyl-L-alanyl-D-glutamate + ADP + phosphate + H(+) [RHEA:16429]
Member: UDP-N-acetylglucosamine 1-carboxyvinyltransferase (EC 2.5.1.7). Genes: murA (FED44_25640, A0A5R8YNR6), murA (FED44_02220, A0A5R8ZKL9)
  phosphoenolpyruvate + UDP-N-acetyl-alpha-D-glucosamine = UDP-N-acetyl-3-O-(1-carboxyvinyl)-alpha-D-glucosamine + phosphate [RHEA:18681]
Member: UDP-N-acetylmuramate--L-alanine ligase (EC 6.3.2.8). Genes: murC (FED44_25475, A0A5R8YQ43)
  UDP-N-acetyl-alpha-D-muramate + L-alanine + ATP = UDP-N-acetyl-alpha-D-muramoyl-L-alanine + ADP + phosphate + H(+) [RHEA:23372]
Member: UDP-N-acetylmuramoyl-L-alanyl-D-glutamate--2,6-diaminopimelate ligase (EC 6.3.2.13). Genes: murE (FED44_25445, A0A5R8YP81)
  UDP-N-acetyl-alpha-D-muramoyl-L-alanyl-D-glutamate + meso-2,6-diaminopimelate + ATP = UDP-N-acetyl-alpha-D-muramoyl-L-alanyl-gamma-D-glutamyl-meso-2,6-diaminopimelate + ADP + phosphate + H(+) [RHEA:23676]
Member: UDP-N-acetylmuramoyl-tripeptide--D-alanyl-D-alanine ligase (EC 6.3.2.10). Genes: murF (FED44_25450, A0A5R8YNY0)
  D-alanyl-D-alanine + UDP-N-acetyl-alpha-D-muramoyl-L-alanyl-gamma-D-glutamyl-meso-2,6-diaminopimelate + ATP = UDP-N-acetyl-alpha-D-muramoyl-L-alanyl-gamma-D-glutamyl-meso-2,6-diaminopimeloyl-D-alanyl-D-alanine + ADP + phosphate + H(+) [RHEA:28374]
Member: phospho-N-acetylmuramoyl-pentapeptide-transferase (EC 2.7.8.13). Genes: mraY (FED44_25455, A0A5R8YPA0)
  UDP-N-acetyl-alpha-D-muramoyl-L-alanyl-gamma-D-glutamyl-meso-2,6-diaminopimeloyl-D-alanyl-D-alanine + di-trans,octa-cis-undecaprenyl phosphate = di-trans,octa-cis-undecaprenyl diphospho-N-acetyl-alpha-D-muramoyl-L-alanyl-D-glutamyl-meso-2,6-diaminopimeloyl-D-alanyl-D-alanine + UMP [RHEA:28386]
Member: undecaprenyldiphospho-muramoylpentapeptide beta-N-acetylglucosaminyltransferase (EC 2.4.1.227). Genes: murG (FED44_25470, A0A5R8YQN4)
  di-trans,octa-cis-undecaprenyl diphospho-N-acetyl-alpha-D-muramoyl-L-alanyl-D-glutamyl-meso-2,6-diaminopimeloyl-D-alanyl-D-alanine + UDP-N-acetyl-alpha-D-glucosamine = di-trans,octa-cis-undecaprenyl diphospho-[N-acetyl-alpha-D-glucosaminyl-(1->4)]-N-acetyl-alpha-D-muramoyl-L-alanyl-D-glutamyl-meso-2,6-diaminopimeloyl-D-alanyl-D-alanine + UDP + H(+) [RHEA:31227]
Member: lipid II isoglutaminyl synthase (glutamine-hydrolyzing) (EC 6.3.5.13); glutaminase (EC 3.5.1.2). Genes: gatD (FED44_10990, A0A5R8ZBM3)
  beta-D-GlcNAc-(1->4)-Mur2Ac(oyl-L-Ala-gamma-D-Glu-L-Lys-D-Ala-D-Ala)-di-trans,octa-cis-undecaprenyl diphosphate + L-glutamine + ATP + H2O = beta-D-GlcNAc-(1->4)-Mur2Ac(oyl-L-Ala-D-isoglutaminyl-L-Lys-D-Ala-D-Ala)-di-trans,octa-cis-undecaprenyl diphosphate + L-glutamate + ADP + phosphate + H(+) [RHEA:57928]
  L-glutamine + H2O = L-glutamate + NH4(+) [RHEA:15889]
Member: lipid II isoglutaminyl synthase (glutamine-hydrolyzing) (EC 6.3.5.13). Genes: murT (FED44_10995, A0A5R8Z9G7)
  beta-D-GlcNAc-(1->4)-Mur2Ac(oyl-L-Ala-gamma-D-Glu-L-Lys-D-Ala-D-Ala)-di-trans,octa-cis-undecaprenyl diphosphate + L-glutamine + ATP + H2O = beta-D-GlcNAc-(1->4)-Mur2Ac(oyl-L-Ala-D-isoglutaminyl-L-Lys-D-Ala-D-Ala)-di-trans,octa-cis-undecaprenyl diphosphate + L-glutamate + ADP + phosphate + H(+) [RHEA:57928]
  beta-D-GlcNAc-(1->4)-Mur2Ac(oyl-L-Ala-gamma-D-Glu-L-Lys-D-Ala-D-Ala)-di-trans,octa-cis-undecaprenyl diphosphate + ATP = beta-D-GlcNAc-(1->4)-Mur2Ac(oyl-L-Ala-gamma-D-O-P-Glu-L-Lys-D-Ala-D-Ala)-di-trans,octa-cis-undecaprenyl diphosphate + ADP [RHEA:59488]
  beta-D-GlcNAc-(1->4)-Mur2Ac(oyl-L-Ala-gamma-D-O-P-Glu-L-Lys-D-Ala-D-Ala)-di-trans,octa-cis-undecaprenyl diphosphate + NH4(+) = beta-D-GlcNAc-(1->4)-Mur2Ac(oyl-L-Ala-D-isoglutaminyl-L-Lys-D-Ala-D-Ala)-di-trans,octa-cis-undecaprenyl diphosphate + phosphate + H(+) [RHEA:57932]
Other members. Genes: FED44_30250 (A0A5R8YK22), FED44_30620 (A0A5R8YKP6), FED44_22215 (A0A5R8YV33), FED44_11995 (A0A5R8Z7X9), FED44_02465 (A0A5R8ZKR2), murJ (FED44_04430, A0A5R8ZLP5)
